Organism: Micromonospora polyrhachis. Proteins placed by automatic annotation (unreviewed entries).

Member: tRNA (guanine(46)-N(7))-methyltransferase (EC 2.1.1.33). Genes: trmB (FHR38_000417, A0A7W7SKX0)
  guanosine(46) in tRNA + S-adenosyl-L-methionine = N(7)-methylguanosine(46) in tRNA + S-adenosyl-L-homocysteine [RHEA:42708]

Pathway: N(7)-methylguanine-tRNA biosynthesis (trna modification) in Micromonospora polyrhachis.
